Organism: Oryza alta
Source: MapMan bin assignment (PLAZA 5.0)

Genes assigned to this bin (2):
- GWHGAZTO016719
- GWHGAZTO045318

MapMan bin: Amino acid metabolism > degradation > arginine > urease accessory protein activities > urease accessory protein (ureF)
Identifier: 4.2.1.3.2
Parent bin: Amino acid metabolism > degradation > arginine > urease accessory protein activities
